KBase model GCF_000283515.1: genome-scale metabolic model of Sphingobium sp. SYK-6

The model has 1042 reactions, 980 metabolites and 735 genes. Metabolites by compartment: cytosol 911, extracellular space 69.
The model file names no subsystems; reactions are grouped by the subsystem or pathway that their identifiers have in BiGG, VMH, KEGG or MetaCyc, so a group may be only a fragment of its pathway.

Subsystems (reactions, genes):
- Reactions with no subsystem: 196, 212
- Exchange and demand reactions: 72, 0
- Transport: 54, 34
- Glycerophospholipid metabolism: 48, 12
- Purine metabolism: 46, 32
- Pyrimidine metabolism: 36, 30
- Fatty acid biosynthesis: 30, 29
- Arginine and proline metabolism: 25, 33
- Valine, leucine and isoleucine degradation: 23, 24
- Porphyrin and chlorophyll metabolism: 22, 15
- Glycolysis / Gluconeogenesis: 20, 45
- Glycine, serine and threonine metabolism: 20, 32
- Phenylalanine, tyrosine and tryptophan biosynthesis: 19, 18
- Lipopolysaccharide biosynthesis: 18, 2
- Fatty acid elongation: 17, 14
- Cysteine and methionine metabolism: 15, 16
- Ubiquinone and other terpenoid-quinone biosynthesis: 14, 10
- Folate biosynthesis: 13, 10
- Terpenoid backbone biosynthesis: 13, 7
- Alanine, aspartate and glutamate metabolism: 13, 16
- Histidine metabolism: 12, 26
- Nicotinate and nicotinamide metabolism: 12, 12
- Glyoxylate and dicarboxylate metabolism: 12, 25
- Citrate cycle (TCA cycle): 11, 11
- Pantothenate and CoA biosynthesis: 11, 10
- Lipopolysaccharide Biosynthesis / Recycling: 10, 0
- Oxidative Phosphorylation: 9, 17
- Riboflavin metabolism: 9, 7
- Valine, leucine and isoleucine biosynthesis: 9, 8
- Lysine biosynthesis: 9, 7
- Amino sugar and nucleotide sugar metabolism: 9, 10
- Pentose phosphate pathway: 9, 12
- Pyruvate metabolism: 9, 12
- Vitamin B6 metabolism: 8, 8
- One carbon pool by folate: 8, 8
- Peptidoglycan biosynthesis: 7, 4
- Inorganic Ion Transport and Metabolism: 7, 14
- Glutathione metabolism: 6, 15
- Fructose and mannose metabolism: 6, 7
- Starch and sucrose metabolism: 6, 5
- Streptomycin biosynthesis: 6, 8
- Propanoate metabolism: 6, 4
- Cofactor and Prosthetic Group Biosynthesis: 5, 6
- Benzoate degradation: 5, 8
- beta-Alanine metabolism: 5, 20
- Alternate Carbon Metabolism: 5, 5
- Thiamine metabolism: 5, 4
- Transport, Inner Membrane: 5, 5
- Fatty Acid Degradation: 5, 15
- Tyrosine metabolism: 4, 2
- Phenylalanine metabolism: 4, 5
- Carotenoid biosynthesis: 3, 1
- Nitrogen metabolism: 3, 5
- Taurine and hypotaurine metabolism: 3, 9
- Carbon fixation in photosynthetic organisms: 3, 3
- Sulfur metabolism: 3, 2
- D-Glutamine and D-glutamate metabolism: 3, 3
- Naphthalene degradation: 3, 2
- Biotin metabolism: 3, 4
- Synthesis and degradation of ketone bodies: 3, 8
- Cysteine Metabolism: 2, 4
- Transport, Vacuolar: 2, 1
- Inositol phosphate metabolism: 2, 3
- Methane metabolism: 2, 2
- Pentose and glucuronate interconversions: 2, 3
- Galactose metabolism: 2, 5
- superpathway of chorismate metabolism: 2, 1
- Citric Acid Cycle: 2, 4
- adenosylcobalamin biosynthesis II (aerobic): 2, 3
- D-Alanine metabolism: 2, 1
- long-chain fatty acid activation: 2, 6
- Valine, leucine, and isoleucine metabolism: 2, 2
- Glycerolipid metabolism: 2, 20
- Lipid A-core biosynthesis (E. coli K-12): 2, 0
- superpathway of (Kdo)2-lipid A biosynthesis: 1, 1
- (aminomethyl)phosphonate degradation: 1, 1
- Polycyclic aromatic hydrocarbon degradation: 1, 2
- Purine and Pyrimidine Biosynthesis: 1, 1
- poly(ribitol phosphate) wall teichoic acid biosynthesis I (B. subtilis): 1, 1
- Cyanoamino acid metabolism: 1, 3
- Phosphonate and phosphinate metabolism: 1, 1
- catechol degradation to beta-ketoadipate: 1, 1
- superpathway of phospholipid biosynthesis I (bacteria): 1, 2
- Peptidoglycan Metabolism: 1, 1
- Transport, periplasmatic: 1, 1
- superoxide radicals degradation: 1, 3
- Lysine degradation: 1, 0
- Dioxin degradation: 1, 2
- Oxidoreduction of electron transfer metabolites: 1, 14
- rubber biosynthesis: 1, 1
- Alanine and Aspartate Metabolism: 1, 2
- ATP biosynthesis: 1, 6
- Butanoate metabolism: 1, 6
- aerobic respiration I (cytochrome c): 1, 4
- Methionine and cysteine metabolism: 1, 1
- Carbon fixation pathways in prokaryotes: 1, 4
- superpathway of cytosolic glycolysis (plants), pyruvate dehydrogenase and TCA cycle: 1, 3
- trehalose biosynthesis I: 1, 1
- Nucleotide Metabolism: 1, 1
- Aminobenzoate degradation: 1, 2
- superpathway of histidine, purine, and pyrimidine biosynthesis: 1, 1
- Transport, Outer Membrane Porin: 1, 1
- Respiration: 1, 1
- pentose phosphate pathway (oxidative branch) I: 1, 1
- Fatty acid activation: 1, 6
- L-lysine biosynthesis I: 1, 0
- 1,3-propanediol biosynthesis (engineered): 1, 0
- Transport, extracellular: 1, 0
- Toluene degradation: 1, 0
- Threonine and Lysine Metabolism: 1, 0
- Lipids: 1, 0
- Teichoic acid biosynthesis: 1, 0
- Fatty acid synthesis: 1, 0

Biomass reaction GramNegativeBiomass auto biomass: 35.5403 H2O + 40.1102 ATP + 0.00309647 NAD + 0.00309647 NADP + 0.00309647 CoA + 0.00309647 FAD + 0.00309647 Pyridoxal phosphate + 0.00309647 S-Adenosyl-L-methionine + 0.219088 L-Glutamate + 0.00309647 Heme + 0.00309647 Mn2+ + 0.50987 Glycine + 0.00309647 Zn2+ + 0.427934 L-Alanine + 0.135407 GTP + 0.285438 L-Lysine + 0.200831 L-Aspartate + 0.00309647 GSH + 0.00309647 Sulfate + 0.246697 L-Arginine + 0.0841036 CTP + 0.219088 L-Glutamine + 0.179456 L-Serine + 0.00309647 TPP + 0.00309647 Cu2+ + 0.127801 L-Methionine + 0.0908319 UTP + 0.00309647 Ca2+ + 0.0472019 L-Tryptophan + 0.154519 L-Phenylalanine + 0.120677 L-Tyrosine + 0.0761465 L-Cysteine + 0.00309647 Tetrahydrofolate + 0.00309647 Cl- + 0.375389 L-Leucine + 0.0110525 dATP + 0.00309647 Putrescine + 0.0792636 L-Histidine + 0.184355 L-Proline + 0.200831 L-Asparagine + 0.00309647 Co2+ + 0.352233 L-Valine + 0.211073 L-Threonine + 0.00309647 Calomide + 0.00309647 10-Formyltetrahydrofolate + 0.00309647 K+ + 0.00309647 Riboflavin + 0.0209837 dGTP + 0.00309647 Mg + 0.00309647 Spermidine + 0.241799 L-Isoleucine + 0.00309647 5-Methyltetrahydrofolate + 0.0209837 dCTP + 0.0110525 TTP + 0.00309647 Siroheme + 0.0250106 Bactoprenyl diphosphate + 0.00309647 Fe2+ + 0.00309647 fe3 + 0.00309647 ACP + 0.00309647 2-Demethylmenaquinone 8 + 0.0250106 core oligosaccharide lipid A + 0.00309647 Menaquinone 8 + 0.010648 phosphatidylethanolamine dioctadecanoyl + 0.010648 Phosphatidylglycerol dioctadecanoyl + 0.00309647 Ubiquinone-8 + 0.0250106 Peptidoglycan polymer (n subunits) + 0.010648 Diisoheptadecanoylphosphatidylethanolamine + 0.010648 Dianteisoheptadecanoylphosphatidylethanolamine + 0.010648 Diisoheptadecanoylphosphatidylglycerol + 0.010648 Dianteisoheptadecanoylphosphatidylglycerol + 0.010648 Stearoylcardiolipin (B. subtilis) + 0.010648 Isoheptadecanoylcardiolipin (B. subtilis) + 0.010648 Anteisoheptadecanoylcardiolipin (B. subtilis) + Protein biosynthesis + DNA replication + RNA transcription => 40 ADP + 39.9969 Phosphate + 0.484591 PPi + 40 H+ + 0.00309647 Dimethylbenzimidazole + 0.00309647 Cobinamide + Biomass + 0.00309647 apo-ACP + 0.0250106 Peptidoglycan polymer (n-1 subunits)